Succinyl-CoA degradation in Perca flavescens

Class: Ketone metabolism. Proteins placed by automatic annotation (unreviewed entries).

Sub-pathway: acetoacetyl-CoA from succinyl-CoA
Step 1 of 1: 3-oxoacid CoA-transferase (EC 2.8.3.5). Genes: EPR50_G00051950 (A0A484DBE9)
  a 3-oxo acid + succinyl-CoA = a 3-oxoacyl-CoA + succinate [RHEA:24564]
  acetoacetate + succinyl-CoA = acetoacetyl-CoA + succinate [RHEA:25480]
